MapMan bin: Protein biosynthesis > translation elongation > eEF1 aminoacyl-tRNA binding factor activity
Species: Tarenaya hassleriana
Database: MapMan bin assignment (PLAZA 5.0)
Identifier: 17.5.1
Parent bin: Protein biosynthesis > translation elongation
Child terms with annotated genes: Protein biosynthesis > translation elongation > eEF1 aminoacyl-tRNA binding factor activity > aminoacyl-tRNA binding factor (eEF1A) (8); Protein biosynthesis > translation elongation > eEF1 aminoacyl-tRNA binding factor activity > eEF1B eEF1A-GDP-recycling complex (8)

Protein biosynthesis > translation elongation > eEF1 aminoacyl-tRNA binding factor activity > aminoacyl-tRNA binding factor (eEF1A) (8):
- THA.LOC104800469
- THA.LOC104800612
- THA.LOC104810843
- THA.LOC104814836
- THA.LOC104815750
- THA.LOC104815751
- THA.LOC104826360
- THA.LOC104826361

Protein biosynthesis > translation elongation > eEF1 aminoacyl-tRNA binding factor activity > eEF1B eEF1A-GDP-recycling complex (8):
- THA.LOC104800475
- THA.LOC104804253
- THA.LOC104807480
- THA.LOC104816825
- THA.LOC104816957
- THA.LOC104819764
- THA.LOC104823703
- THA.LOC109116768
